beta-Lactam resistance - Chryseobacterium piperi
KEGG pathway cpip01501
Organism: Chryseobacterium piperi (Prokaryotes > Bacteria > Bacteroidota > Chryseobacterium)
Projected from a reference pathway through KEGG orthologs, so not all of it need apply to this organism.
Class: Human Diseases > Drug resistance: antimicrobial

Interactions and regulation (reference wiring, genes placed by orthology):
  CJF12_11655 [nagZ] indirectly inhibits CJF12_02630 [blaI]/CJF12_05505 [blaI]/CJF12_14985 [blaI].
  CJF12_02630 [blaI]/CJF12_05505 [blaI]/CJF12_14985 [blaI] represses expression of CJF12_01925 [penP].
  CJF12_17410 [acrR] represses expression of CJF12_02760 [acrA] group (CJF12_02760 [acrA], CJF12_04050 [acrA], CJF12_05110 [acrA], CJF12_10025 [acrA], CJF12_18120 [acrA]), CJF12_02765 [acrB] group (CJF12_02765 [acrB], CJF12_04045 [acrB], CJF12_05105 [acrB], CJF12_10020 [acrB], CJF12_18115 [acrB]) and CJF12_04040 [oprM] group (CJF12_04040 [oprM], CJF12_05100 [oprM], CJF12_10015 [oprM], CJF12_18110 [oprM]).
  CJF12_01925 [penP] inhibits beta-Lactam antibiotics.
  beta-Lactam antibiotics inhibits CJF12_13560 [mrcA], CJF12_13475 [mrdA], CJF12_14805 [ftsI] and the complex of CJF12_02765 [acrB] group + CJF12_02760 [acrA] group + CJF12_00675 [tolC] group (CJF12_00675 [tolC], CJF12_02755 [tolC], CJF12_03005 [tolC], CJF12_07135 [tolC], CJF12_09060 [tolC], CJF12_13415 [tolC], CJF12_14105 [tolC], CJF12_04040 [oprM], CJF12_05100 [oprM], CJF12_10015 [oprM], CJF12_18110 [oprM]).
  beta-Lactam antibiotics indirectly activates CJF12_13225 [ampG].
  beta-Lactam antibiotics activates CJF12_02635 [blaR1]/CJF12_14980 [blaR1].
  CJF12_02635 [blaR1]/CJF12_14980 [blaR1] inhibits CJF12_02630 [blaI]/CJF12_05505 [blaI]/CJF12_14985 [blaI].
  CJF12_13225 [ampG] indirectly activates CJF12_11655 [nagZ].
  CJF12_03570 [bla2] inhibits beta-Lactam antibiotics.

Genes:
  CJF12_13225: MFS transporter [K08218]
  CJF12_11655: glycoside hydrolase [K01207; EC 3.2.1.52]
  CJF12_02635: hypothetical protein [K02172]
  CJF12_14980: hypothetical protein [K02172]
  CJF12_02630: transcriptional regulator [K02171]
  CJF12_05505: transcriptional regulator [K02171]
  CJF12_14985: penicillinase repressor [K02171]
  CJF12_01925: CGA/CIA family class A beta-lactamase [K17836; EC 3.5.2.6]
  CJF12_17410: TetR/AcrR family transcriptional regulator [K18136]
  CJF12_02760: MexH family multidrug efflux RND transporter periplasmic adaptor subunit [K03585]
  CJF12_04050: efflux RND transporter periplasmic adaptor subunit [K03585]
  CJF12_05110: efflux RND transporter periplasmic adaptor subunit [K03585]
  CJF12_10025: efflux RND transporter periplasmic adaptor subunit [K03585]
  CJF12_18120: efflux RND transporter periplasmic adaptor subunit [K03585]
  CJF12_02765: AcrB/AcrD/AcrF family protein [K18138]
  CJF12_04045: hydrophobe/amphiphile efflux-1 family RND transporter [K18138]
  CJF12_05105: hydrophobe/amphiphile efflux-1 family RND transporter [K18138]
  CJF12_10020: hydrophobe/amphiphile efflux-1 family RND transporter [K18138]
  CJF12_18115: hydrophobe/amphiphile efflux-1 family RND transporter [K18138]
  CJF12_04040: TolC family protein [K18139]
  CJF12_05100: TolC family protein [K18139]
  CJF12_10015: RND transporter [K18139]
  CJF12_18110: RND transporter [K18139]
  CJF12_00675: TolC family protein [K12340]
  CJF12_02755: TolC family protein [K12340]
  CJF12_03005: TolC family protein [K12340]
  CJF12_07135: TolC family protein [K12340]
  CJF12_09060: TolC family protein [K12340]
  CJF12_13415: TolC family protein [K12340]
  CJF12_14105: TolC family protein [K12340]
  CJF12_13560: peptidoglycan glycosyltransferase [K05366; EC 2.4.99.28, 3.4.16.4]
  CJF12_13475: peptidoglycan glycosyltransferase [K05515; EC 3.4.16.4]
  CJF12_14805: peptidoglycan glycosyltransferase [K03587; EC 3.4.16.4]
  CJF12_03570: IND family subclass B1 metallo-beta-lactamase [K17837; EC 3.5.2.6]

Modules complete in this genome:
  beta-Lactam resistance, Bla system (M00627)
